Reactions with no subsystem in uncultured Gardnerella sp.
Subsystem of 293424.7 (emmamglass/bacterialvaginosis_interactions), a genome-scale metabolic model of uncultured Gardnerella sp.. It holds 104 reactions and 34 genes.
The model names genes by KEGG entries, such as lmh:LMHCC_1455. These are probably homologs, not this organism's own genes.

- 2 S-Adenosyl-L-methionine + Cobalt-precorrin 6B ⇌ Cobalt-precorrin 8 + CO2 + 2 S-Adenosyl-homocysteine + H+ in the cytosol. precorrin-6Y C5,15-methyltransferase (decarboxylating) (EC 2.1.1.132), encoded by lmh:LMHCC_1455.
- N-Acetyl-D-hexosamine + ATP ⇌ 2-acetamido-2-deoxy-1-O-phosphonato-alpha-D-glucopyranose + ADP + H+ in the cytosol. ATP:N-acetyl-D-hexosamine 1-phosphotransferase (EC 2.7.1.162), encoded by bbp:BBPR_1052.
- N-Acetyl-beta-D-glucosamine + ATP ⇌ ADP + H+ + 2-acetamido-2-deoxy-1-O-phosphonato-alpha-D-glucopyranose in the cytosol. ATP:N-acetyl-D-glucosamine 1-phosphotransferase (EC 2.7.1.162), encoded by mro:MROS_1678.
- Selenomethionine + H2O + ATP ⇌ Se-Adenosylselenomethionine + Phosphate + PPi + H+ in the cytosol. Atp:L-Selenomethione S-Adenosyltransferase (EC 2.5.1.6), encoded by gvg:HMPREF0421_20762.
- 2 GTP ⇌ cdiGMP + 2 PPi + 2 H+ in the cytosol. Pled (EC 2.7.7.65), encoded by bmx:BMS_2753 or ccro:CMC5_067180 or bsed:DN745_08300 or pcay:FRD00_28285 or mbu:Mbur_1899.
- Starch ⇌ Dextrin in the cytosol. Alpha-Amylase, Amy3, Putative / 1,4-Alpha-D-Glucan Glucanohydrolase, Putative (EC 3.2.1.1), encoded by gva:HMPREF0424_0609 or gvg:HMPREF0421_20243.
- H2S2O3 + O-Acetyl-L-serine + trdrd ⇌ Acetate + Sulfite + L-Cysteine + H+ + trdox in the cytosol. O3-Acetyl-L-serine acetate-lyase (adding hydrogen sulfide) (EC 2.5.1.47, 2.5.1.49), encoded by pfla:Pflav_073950.
- Citrate ⇌ Acetate + Oxaloacetate in the cytosol. Citrate Oxaloacetate-Lyase (Forming Acetate From The Pro-S Carboxymethyl Group Of Citrate) (EC 4.1.3.6), no gene assigned.
- H2O + NAD + L-Threonine ⇌ NADH + Acetate + Glycine + 2 H+ in the cytosol. Threonine dehydrogenase, no gene assigned.
- 0.05 L-Histidine + 0.5 L-Alanine + 0.25 L-Arginine + 0.5 L-Asparagine + 0.5 L-Aspartate + 0.05 L-Cysteine + 0.25 L-Glutamine + 0.5 L-Glutamate + 0.5 Glycine + 0.5 L-Isoleucine + 0.5 L-Leucine + 0.5 L-Lysine + 0.25 L-Methionine + 0.5 L-Phenylalanine + 0.25 L-Proline + 0.5 L-Serine + 0.5 L-Threonine + 0.05 L-Tryptophan + 0.25 L-Tyrosine + 0.5 L-Valine + H2O + 20 ATP → Protein biosynthesis + 20 ADP + 20 Phosphate in the cytosol. Protein biosynthesis, no gene assigned.
- 0.4 Protein biosynthesis + 0.15 RNA transcription + 0.05 DNA replication + 0.05 Lipid + 0.2 Cell Wall polymer + 0.2 Cofactor Pool + 20 H2O + 20 ATP → Biomass + 20 ADP + 20 Phosphate in the cytosol. Biomass Reaction, no gene assigned.
- 3 H2O + NADP + H2S ⇌ NADPH + 5 H+ + Sulfite in the cytosol. Hydrogen Sulfide Nadp Oxidoreductase, no gene assigned.
- Cyanoglycoside + H2O ⇌ Cyanohydrin + D-Glucose in the cytosol. Cyanoglycoside glucohydrolase (EC 3.2.1.21), encoded by now:GBF35_11770.
- D-Glucose + Galactose → LACT + H2O in the cytosol. B-Galactosidase (EC 3.2.1.108, 3.2.1.23), encoded by stv:V470_03170 or bbi:BBIF_0507 or lrs:PX52LOC_03356 or alus:STSP2_02529.
- ATP + D-Fructose ⇌ ADP + H+ + D-fructose-6-phosphate in the cytosol. Fructokinase (EC 2.7.1.1, 2.7.1.4), encoded by gvh:HMPREF9231_0350.
- CTP + D-fructose-6-phosphate ⇌ H+ + CDP + D-fructose-1,6-bisphosphate in the cytosol. CTP:D-fructose-6-phosphate 1-phosphotransferase (EC 2.7.1.11), no gene assigned.
- 2 CDPethanolamine + kdo2-lipid a + 2 UDP-glucose + 4 H+ + 3 CMP-KDO + 3 ADP-L-glycero-D-manno-heptose ⇌ lipopolysaccharide (Ecoli) + 3 ADP + 2 UDP + 3 CMP + 2 CDP in the cytosol. Lipopolysaccharide synthesis (Ecoli), no gene assigned.
- 0.05 generic peptidoglycan (mass) + 2 lipopolysaccharide (Ecoli) → Cell Wall polymer in the cytosol. Gram negative cell wall biosynthesis, no gene assigned.
- dTDPglucose ⇌ dTDP-galactose in the cytosol. dTDPglucose 4-epimerase (EC 5.1.3.2), encoded by gvg:HMPREF0421_21174.
- Monocarboxylic acid amide + H2O ⇌ Carboxylic acid + NH3 in the cytosol. Monocarboxylic acid amide amidohydrolase (EC 3.5.1.4), encoded by lagg:B0E33_10030.
- N-Acetylmuramoyl-Ala + H2O ⇌ N-Acetyl-D-muramoate + L-Alanine in the cytosol. N-Acetylmuramoyl-Ala amidohydrolase (EC 3.5.1.28), encoded by cth:Cthe_0605 or aur:HMPREF9243_1865 or lbh:Lbuc_2119.
- L-met-L-ala + H2O ⇌ L-Alanine + L-Methionine in the cytosol. aminopeptidase (met-ala), no gene assigned.
- L-ala-L-leu + H2O ⇌ L-Alanine + L-Leucine in the cytosol. aminopeptidase (ala-leu), no gene assigned.
- L-ala-L-his + H2O ⇌ L-Alanine + L-Histidine in the cytosol. aminopeptidase (ala-his), no gene assigned.
- L-ala-L-gln + H2O ⇌ L-Alanine + L-Glutamine in the cytosol. aminopeptidase (ala-gln), no gene assigned.
- Adenylylselenate + ATP ⇌ 3'-Phosphoadenylylselenate + ADP + H+ in the cytosol. ATP:adenylylsulfate 3'-phosphotransferase (EC 2.7.1.25), encoded by cgd:CR3_0514 or bsym:CIT39_26695 or gak:X907_0578.
- NADPH + 3'-Phosphoadenylylselenate ⇌ NADP + Adenosine 3-5-bisphosphate + H+ + Selenite in the cytosol. rxn11637, no gene assigned.
- Adenosine 3-5-bisphosphate + H2O → Phosphate + AMP in the cytosol. 3'(2'),5'-BISPHOSPHATE-NUCLEOTIDASE-RXN (EC 3.1.3.7), encoded by kst:KSMBR1_2007 or gvh:HMPREF9231_1063.
- 3 H2O + 3 NADPH + Selenide ⇌ 3 NADP + 10 H+ + Selenite in the cytosol. Hydrogen selenide:NADP+ oxidoreductase (EC 1.8.1.2), no gene assigned.
- Base Q + tRNA guanine ⇌ tRNA queuine + Guanine in the cytosol. tRNA-guanine:queuine tRNA-ribosyltransferase (EC 2.4.2.29), encoded by gvh:HMPREF9231_0066.
- UDP-L-arabinofuranose ⇌ UDP-L-arabinose in the cytosol. Os03g0599800 protein (EC 5.4.99.30), encoded by agv:OJF2_40660 or gva:HMPREF0424_1179.
- tRNA with a 3' cytidine + CTP ⇌ tRNA with a 3' CC + PPi + H+ in the cytosol. CTP:tRNA cytidylyltransferase (EC 2.7.7.72), encoded by chu:CHU_2535.
- tRNA with a 3' CC + ATP ⇌ tRNA with a 3' CCA end + PPi + H+ in the cytosol. ATP:tRNA adenylyltransferase (EC 2.7.7.72), encoded by chu:CHU_2535.
- 2-Hydroxyethyl-ThPP + Pyruvate ⇌ (2S)-2-hydroxy-2-methyl-3-oxobutanoate + TPP in the cytosol. (S)-2-Acetolactate pyruvate-lyase (carboxylating) (EC 2.2.1.6), encoded by gvg:HMPREF0421_20896.
- 2-Oxobutyrate + 2-Hydroxyethyl-ThPP ⇌ 2-Aceto-2-hydroxybutanoate + TPP in the cytosol. (S)-2-Aceto-2-hydroxybutanoate pyruvate-lyase (carboxylating) (EC 2.2.1.6), encoded by gvg:HMPREF0421_20896.
- Pyruvate + 2-Hydroxyethyl-ThPP ⇌ TPP + ALCTT in the cytosol. 2-Acetolactate pyruvate-lyase (carboxylating) (EC 2.2.1.6), encoded by gvg:HMPREF0421_20896.
- 2 L-Arginine + 3 Reduced-flavodoxins + 4 O2 + 4 H+ ⇌ 2 Citrulline + 2 NO + 3 Oxidized-flavodoxins + 4 H2O in the cytosol. rxn40643_c (EC 1.14.14.47), no gene assigned.
- 3 Nitrite ⇌ H2O + H+ + Nitrate + 2 NO in the cytosol. Nitrite:Nitrite Oxidoreductase (EC 1.7.6.1), no gene assigned.
- 2 O2 + 2 NO + NADH-P-OR-NOP ⇌ H+ + 2 Nitrate + NAD(P)+ in the cytosol. Nitric Oxide,Nad(P)H:Oxygen Oxidoreductase (EC 1.14.12.17), no gene assigned.
- L-Prolinylglycine + H2O → Glycine + 2 H+ + L-Proline in the cytosol. aminopeptidase (pro-gly) (EC 3.4.11.2), no gene assigned.
- ProtoporphyrinogenIX ⇌ 6 H+ + Protoporphyrin in the cytosol. protoporphyrinogen oxidase anaerobic, no gene assigned.
- ADP + GTP + H+ ⇌ H2O + Phosphate + AppppA in the cytosol. 5',5'''-P-1,P-4-tetraphosphate phosphorylase, no gene assigned.
- 1-hexadecanoyl-sn-glycerol 3-phosphate + H2O ⇌ 2 H+ + Glycerol-3-phosphate + Palmitate in the cytosol. Lysophospholipase L1 (2-acylglycerophosphotidate, n-C16:0) (periplasm) (EC 3.1.1.5), no gene assigned.
- CDP-1,2-dihexadecanoylglycerol + Glycerol-3-phosphate ⇌ Phosphatidylglycerophosphate dihexadecanoyl + CMP in the cytosol. Phosphatidylglycerol synthase (n-C16:0) (EC 2.7.8.5), no gene assigned.
- 0.005 Phosphatidylglycerophosphate ditetradecanoyl + 0.005 Diglucosyl-1,2 dipalmitoylglycerol + 0.005 Monoglucosyl-1,2 dipalmitoylglycerol + 0.005 Phosphatidylglycerophosphate dihexadecanoyl + 0.005 Phosphatidylglycerol dioctadecanoyl + 0.005 Diglucosyl-1,2 dimyristoylglycerol + 0.005 Monoglucosyl-1,2 dimyristoylglycerol → Lipid in the cytosol. Lipid composition, no gene assigned.
- Glycerol-3-phosphate + Myristoyl-ACP ⇌ 1-tetradecanoyl-sn-glycerol 3-phosphate + ACP in the cytosol. glycerol-3-phosphate acyltransferase (C14:0) (EC 2.3.1.15), no gene assigned.
- octanoate + ATP + ACP ⇌ PPi + AMP + H+ + Octanoyl-ACP in the cytosol. acyl-[acyl-carrier-protein] synthetase  (n-C8:0) (EC 6.2.1.20, 6.2.1.47), no gene assigned.
- 1-tetradecanoyl-sn-glycerol 3-phosphate + H+ + Myristoyl-ACP ⇌ 1,2-ditetradecanoyl-sn-glycerol 3-phosphate + ACP in the cytosol. 1-tetradecanoyl-sn-glycerol 3-phosphate O-acyltransferase (n-C14:0) (EC 2.3.1.51), no gene assigned.
- CDP-1,2-ditetradecanoylglycerol + H2O ⇌ 1,2-ditetradecanoyl-sn-glycerol 3-phosphate + CMP + H+ in the cytosol. CDP-Diacylglycerol pyrophostatase (n-C14:0) (EC 3.6.1.26), no gene assigned.
- ATP + 1,2-Diacyl-sn-glycerol ditetradecanoyl ⇌ ADP + 1,2-ditetradecanoyl-sn-glycerol 3-phosphate in the cytosol. diacylglycerol kinase (n-C14:0) (EC 2.7.1.107), no gene assigned.
- Glycerol-3-phosphate + CDP-1,2-ditetradecanoylglycerol ⇌ CMP + Phosphatidylglycerophosphate ditetradecanoyl in the cytosol. Phosphatidylglycerol synthase (n-C14:0) (EC 2.7.8.5), no gene assigned.
- 7 Isopentenyldiphosphate + Farnesyldiphosphate ⇌ (E,E,E,E,E,E,E,Z,Z) Decaprenyl diphosphate + 7 PPi + 7 H+ in the cytosol. Decaprenyl diphosphate synthase, no gene assigned.
- (E,E,E,E,E,E,E,Z,Z) Decaprenyl diphosphate + Isopentenyldiphosphate ⇌ PPi + H+ + Bactoprenyl diphosphate in the cytosol. undecaprenyl-diphosphate synthase, no gene assigned.
- Tetradecenoyl-CoA + 6 H2O + 6 NAD + 5 O2 + 6 CoA ⇌ 6 NADH + 7 Acetyl-CoA + 5 H2O2 + 7 H+ in the cytosol. Fatty acid oxidation (double bond on odd num. carbon), peroxisomal, no gene assigned.
- 0.005 Mn2+ + 0.005 Na+ + 0.005 Ca2+ + 0.005 Fe2+ + 0.005 K+ + 0.005 Cl- + 0.005 BIOT + 0.005 PAN + 0.005 Pyridoxol + 0.005 Folate + 0.005 Nicotinamide + 0.005 ABEE + 0.005 Riboflavin + 0.005 Thiamin + 0.005 Co2+ + 0.005 Mg + 0.005 Acetyl-CoA + 0.0005 CoA + 0.0005 FAD + 0.005 NAD + 0.005 NADH + 0.005 NADP + 0.005 NADPH + 0.005 ATP + 0.005 ADP + 0.5 Phosphate + 0.005 PPi + 0.005 GTP + 0.005 GDP → Cofactor Pool in the cytosol. Cofactor Pool, no gene assigned.
- Lignoceroyl-CoA + 3 H2O + 3 NAD + 3 O2 + 3 CoA ⇌ strcoa + 3 NADH + 3 Acetyl-CoA + 3 H2O2 + 3 H+ in the cytosol. fatty acid oxidation (tetradecansoyl-CoA), peroxisomal, no gene assigned.
- H+ + strcoa + 1-octadecanoyl-sn-glycerol 3-phosphate ⇌ CoA + 1,2-dioctadecanoyl-sn-glycerol 3-phosphate in the cytosol. stearoyl-1-acylglycerol-3-phosphate O-acyltransferase (EC 2.3.1.51), no gene assigned.
- cardiolipin tetraoctadecanoyl + H2O ⇌ 1,2-dioctadecanoyl-sn-glycerol 3-phosphate + Phosphatidylglycerol dioctadecanoyl in the cytosol. cardiolipin hydrolase (periplasm, n-C18:0), no gene assigned.
- 2 Phosphatidylglycerol dioctadecanoyl ⇌ cardiolipin tetraoctadecanoyl + Glycerol in the cytosol. cardiolipin synthase (periplasmic, n-C18:0), no gene assigned.
- ATP + NH3 + L-Aspartate → L-Asparagine + ADP + Phosphate + H+ in the cytosol. L-Aspartate:ammonia ligase (ADP-forming) (EC 6.3.1.4), no gene assigned.
- TTP + NAD ⇌ NADP + H+ + dTDP in the cytosol. NAD kinase (dTTP) (EC 2.7.1.23), no gene assigned.
- UTP + 6-O-phosphonato-beta-D-fructofuranose ⇌ UDP + H+ + 1,6-di-O-phosphonato-beta-D-fructofuranose in the cytosol. UTP:D-fructose-6-phosphate 1-phosphotransferase (EC 2.7.1.11), no gene assigned.
- ATP + CoA + tetracosanoate → Lignoceroyl-CoA + PPi + AMP + H+ in the cytosol. fatty-acid--CoA ligase (n-C24:0), peroxisomal, no gene assigned.
- CDP-1,2-dihexadecanoylglycerol + H2O ⇌ 1,2-dihexadecanoyl-sn-glycerol 3-phosphate + CMP + H+ in the cytosol. CDP-Diacylglycerol pyrophostatase (n-C16:0) (EC 3.6.1.26), no gene assigned.
- Palmitoyl-CoA + 1-hexadecanoyl-sn-glycerol 3-phosphate ⇌ CoA + 1,2-dihexadecanoyl-sn-glycerol 3-phosphate in the cytosol. palmitoyl-1-acylglycerol-3-phosphate O-acyltransferase (EC 2.3.1.51), no gene assigned.
- ATP + 1,2-Diacyl-sn-glycerol dihexadecanoyl ⇌ ADP + 1,2-dihexadecanoyl-sn-glycerol 3-phosphate in the cytosol. diacylglycerol kinase (n-C16:0) (EC 2.7.1.107), no gene assigned.
- 0.5 CTP + 0.5 UTP + 2 ATP + 0.5 GTP + H2O → RNA transcription + 2 ADP + 2 Phosphate + PPi in the cytosol. RNA transcription, no gene assigned.
- H2O + UDP-2,3-bis(3-hydroxytetradecanoyl)glucosamine ⇌ H+ + UMP + 2,3-Bis(3-hydroxytetradecanoyl)-beta-D-glucosaminyl 1-phosphate in the cytosol. UDP-sugar hydrolase, no gene assigned.
- 2,3-Bis(3-hydroxytetradecanoyl)-beta-D-glucosaminyl 1-phosphate + UDP-2,3-bis(3-hydroxytetradecanoyl)glucosamine ⇌ Lipid A disaccharide + UDP + H+ in the cytosol. Lipid A disaccaride synthase (EC 2.4.1.182), no gene assigned.
- ATP + UDP-MurNAc + L-alanine-D-glutamate-meso-2,6-diaminoheptanedioate-D-alanine ⇌ UDP-N-acetylmuramoyl-L-alanyl-D-gamma-glutamyl-meso-2,6-diaminopimelate-D-alanine + ADP + Phosphate + H+ in the cytosol. UDP-N-acetylmuramate:L-alanyl-gamma-D-glutamyl-meso-diaminopimelate-D-alanine ligase, no gene assigned.
- UDP-N-acetylmuramoyl-L-alanyl-D-gamma-glutamyl-meso-2,6-diaminopimelate-D-alanine + H2O ⇌ D-Alanine + UDP-N-acetylmuramoyl-L-alanyl-D-gamma-glutamyl-meso-2-6-diaminopimelate in the cytosol. UDP-N-acetylmuramoyl-L-alanyl-D-gamma-glutamyl-meso-2,6-diaminopimelate-D-alanine L,D-carboxypeptidase, no gene assigned.
- 1,2-Diacyl-sn-glycerol ditetradecanoyl + UDP-glucose ⇌ UDP + Monoglucosyl-1,2 dimyristoylglycerol in the cytosol. myristoyl-UDP-glucosyltransferase (monoglucosyl), no gene assigned.
- Monoglucosyl-1,2 dimyristoylglycerol + UDP-glucose ⇌ Diglucosyl-1,2 dimyristoylglycerol + UDP in the cytosol. myristoyl-UDP-glucosyltransferase (diglucosyl), no gene assigned.
- H2O + 5-Methyltetrahydrofolate → 4 H+ + 10-Formyltetrahydrofolate in the cytosol. Methenyltetrahydrofolate cyclohydrolase (EC 3.5.4.9), no gene assigned.
- N-Acetyl-D-glucosamine1-phosphate + UTP ⇌ PPi + UDP-N-acetyl-D-mannosamine in the cytosol. Utp-Monosaccharide-1-Phosphate Uridylyltransferase (EC 2.7.7.64), no gene assigned.
- N-Acetyl-beta-D-mannosaminyl-1,4-N-acetyl-D- glucosaminyldiphosphoundecaprenol + CDPglycerol → Teichoic acid + CMP in the cytosol. Teichoic acid biosynthesis, no gene assigned.
- 0.05 Teichoic acid + 1.5 generic peptidoglycan (mass) → Cell Wall polymer in the cytosol. Gram positive cell wall biosynthesis, no gene assigned.
- NADPH + H+ + Palmitoyl-CoA ⇌ NADP + CoA + Hexadecanal in the cytosol. fatty acyl-coa reductase (c16:0), no gene assigned.
- H2O + ATP + 2 NAD + H2S + Dethiobiotin → 2 NADH + PPi + AMP + 3 H+ + BIOT in the cytosol. Biotin synthase, no gene assigned.
- Isopentenyldiphosphate + Farnesylfarnesylgeraniol → Solanesyl diphosphate + PPi + H+ in the cytosol. (E)-Octaprenyl-Diphosphate:Isopentenyl-Diphosphate Octaprenyltranstransferase (EC 2.5.1.-, 2.5.1.84, 2.5.1.85), no gene assigned.
- Solanesyl diphosphate + Isopentenyldiphosphate → PPi + H+ + (2E,6E,10E,14E,18E,22E,26E,30E,34E)-3,7,11,15,19,23,27,31,35,39-decamethyltetraconta-2,6,10,14,18,22,26,30,34,38-decaen-1-yl diphosphate in the cytosol. OPPSYN-RXN (EC 2.5.1.-), no gene assigned.
- (2E,6E,10E,14E,18E,22E,26E,30E,34E)-3,7,11,15,19,23,27,31,35,39-decamethyltetraconta-2,6,10,14,18,22,26,30,34,38-decaen-1-yl diphosphate + Isopentenyldiphosphate → PPi + H+ + Bactoprenyl diphosphate in the cytosol. undecaprenyl-diphosphate synthase, no gene assigned.
- UDPglucuronate + H2O + UDP-N-acetylglucosamine ⇌ Hyaluronate + 2 UDP in the cytosol. R05327 (EC 2.4.1.212), no gene assigned.
- Undecaprenyl-diphospho-N-acetylmuramoyl-(N-acetylglucosamine)-L-alanyl-gamma-D-glutamyl-L-lysyl-D-alanyl-D-alanine + Undecaprenyl-diphospho-N-acetylmuramoyl--N-acetylglucosamine-L-ala-D-glu-meso-2-6-diaminopimeloyl-D-ala-D-ala + 4 ATP + H2O → generic peptidoglycan (mass) + Bactoprenyl diphosphate + 0.5 D-Alanine + 4 ADP + 4 Phosphate in the cytosol. Peptidoglycan synthesis, no gene assigned.
- ribose-5-phosphate + dATP ⇌ H+ + PRPP + dAMP in the cytosol. ribose-phosphate pyrophosphokinase, no gene assigned.
- 3 Quinolinate + H+ + 5 PRPP → 6 PPi + 13 CO + 3 Nicotinate ribonucleotide in the cytosol. Nicotinate Nucleotide Pyrophosphate Phosphoribosyltransferase Carboxylating, no gene assigned.
- 1,2-Diacyl-sn-glycerol dihexadecanoyl + UDP-glucose ⇌ UDP + Monoglucosyl-1,2 dipalmitoylglycerol in the cytosol. palmitoyl-UDP-glucosyltransferase (monoglucosyl), no gene assigned.
- UDP-glucose + Monoglucosyl-1,2 dipalmitoylglycerol ⇌ UDP + Diglucosyl-1,2 dipalmitoylglycerol in the cytosol. palmitoyl-UDP-glucosyltransferase (diglucosyl), no gene assigned.
- NADH + octanoate → H2O + NAD + 6 H+ + alpha-Tolualdehyde in the cytosol. Aldehyde Dehydrogenase [Nad(P)+] (EC 1.2.1.3, 1.2.1.5), no gene assigned.
- 38 H+ + 31 Malonyl-CoA + 27 4-Coumaroyl-CoA ⇌ 58 CoA + 21 CO2 + 21 Isosalipurpol in the cytosol. Malonyl Coa 4 Coumaroyl Coa Malonyltransferase Cyclizing, no gene assigned.
- H2O + NAD + Protocatechualdehyde ⇌ NADH + 2 H+ + Protocatechuate in the cytosol. Vanillin: NAD oxidoreductase (34dhbald) (EC 1.2.1.67), no gene assigned.
- NH3 + H+ + 5-Dehydroquinate → 4 H2O + ABEE in the cytosol. RXN-10033, no gene assigned.
- 40 H2O + 40 ATP + N2 + 12 Reduced-ferredoxins ⇌ 40 ADP + 40 Phosphate + 2 NH3 + 26 H+ + 3 H2 + 12 Oxidized-ferredoxins in the cytosol. rxn41598_c (EC 1.18.6.2), no gene assigned.
- 32 H2O + 32 ATP + N2 + 8 ferredoxin (reduced) 2[4Fe-4S] ⇌ 32 ADP + 32 Phosphate + 2 NH3 + 22 H+ + H2 + 8 ferredoxin (oxidized) 2[4Fe-4S] in the cytosol. nitrogenase, no gene assigned.
- 2 ferredoxin (oxidized) 2[4Fe-4S] + CoA + Phenylpyruvate ⇌ 2 ferredoxin (reduced) 2[4Fe-4S] + CO2 + H+ + Phenylacetyl-CoA in the cytosol. indolepyruvate ferredoxin oxidoreductase (phenylpyvurate), no gene assigned.
- FAD + L-Aspartate + Glycerone-phosphate → 2 H2O + Phosphate + H+ + FADH2 + Quinolinate in the cytosol. L-aspartate oxidase, no gene assigned.
- H2O + Fructoselysine 6-phosphate ⇌ L-Lysine + 6-O-phosphonato-alpha-D-glucopyranose in the cytosol. R08125 (EC 3.5.-.-), no gene assigned.
- NADP + 6-O-phosphonato-alpha-D-glucopyranose ⇌ NADPH + H+ + 6-phospho-D-glucono-1-5-lactone in the cytosol. Glucose 6-Phosphate Dehydrogenase (G6P-A) (EC 1.1.1.49), encoded by gva:HMPREF0424_0185.
- H2O + CoA → Adenosine 3-5-bisphosphate + 2 H+ + Phosphopantetheine in the cytosol. acyl carrier protein synthase, mitochondrial, no gene assigned.
- Ornithine + p-hydroxyphenylpyruvate ⇌ L-Tyrosine + L-Glutamate5-semialdehyde in the cytosol. Ornithine Ketoacid Aminotransferase (EC 2.6.1.13), no gene assigned.
- dATP + 0.5 dCTP + TTP + 0.5 dGTP + 4 ATP + H2O → DNA replication + 4 ADP + 4 Phosphate + PPi in the cytosol. DNA replication, no gene assigned.
- H2O [extracellular] + ATP [cytosol] + 2 K+ [extracellular] + 3 Na+ [extracellular] ⇌ ADP [cytosol] + Phosphate [cytosol] + H+ [cytosol] + 2 K+ [cytosol] + 3 Na+ [cytosol]. Sodium Pump (EC 3.6.3.9, 7.2.2.l), no gene assigned.
- [Protein]-3-O-(N-acetyl-D-glucosaminyl)-L-serine + H2O ⇌ [Protein]-L-serine + N-Acetyl-D-glucosamine in the cytosol. [protein]-3-O-(N-acetyl-D-glucosaminyl)-L-serine N-acetylglucosaminyl hydrolase (EC 3.2.1.169), no gene assigned.
- UDP-N-acetylglucosamine + [Protein]-L-serine ⇌ UDP + [Protein]-3-O-(N-acetyl-D-glucosaminyl)-L-serine in the cytosol. UDP-N-acetyl-D-glucosamine:protein-O-beta-N-acetyl-D-glucosaminyl transferase (EC 2.4.1.255), no gene assigned.

Genes: lmh:LMHCC_1455, bbp:BBPR_1052, gvg:HMPREF0421_20762, mro:MROS_1678, kst:KSMBR1_2007, gvh:HMPREF9231_1063, bmx:BMS_2753, ccro:CMC5_067180, bsed:DN745_08300, pcay:FRD00_28285, mbu:Mbur_1899, gva:HMPREF0424_0609, gvg:HMPREF0421_20243, pfla:Pflav_073950, stv:V470_03170, bbi:BBIF_0507, lrs:PX52LOC_03356, alus:STSP2_02529, now:GBF35_11770, gvh:HMPREF9231_0350, gvg:HMPREF0421_21174, lagg:B0E33_10030, cth:Cthe_0605, aur:HMPREF9243_1865, lbh:Lbuc_2119, cgd:CR3_0514, bsym:CIT39_26695, gak:X907_0578, gvh:HMPREF9231_0066, agv:OJF2_40660, gva:HMPREF0424_1179, chu:CHU_2535, gvg:HMPREF0421_20896, gva:HMPREF0424_0185